alpha-Linolenic acid metabolism - Delftia lacustris
KEGG pathway dla00592
Organism: Delftia lacustris (Prokaryotes > Bacteria > Betaproteobacteria > Delftia)
The steps and any description are KEGG's general ones. This genome's genes are matched to them by orthology.
Class: Metabolism > Lipid metabolism

Reactions:
- 3-Oxo-OPC8-CoA => OPC6-CoA. OPC6-CoA + Acetyl-CoA <=> CoA + 3-Oxo-OPC8-CoA (R07891, EC 2.3.1.16). Catalysed by acetyl-CoA acyltransferase: I6G47_00065, I6G47_07055, I6G47_13260, I6G47_17580, I6G47_17840, I6G47_21190.
- 3-Oxo-OPC6-CoA => OPC4-CoA. OPC4-CoA + Acetyl-CoA <=> CoA + 3-Oxo-OPC6-CoA (R07895, EC 2.3.1.16). Catalysed by acetyl-CoA acyltransferase: I6G47_00065, I6G47_07055, I6G47_13260, I6G47_17580, I6G47_17840, I6G47_21190.
- 3-Oxo-OPC4-CoA => (+)-7-Isojasmonic acid CoA. (+)-7-Isojasmonic acid CoA + Acetyl-CoA <=> CoA + 3-Oxo-OPC4-CoA (R07899, EC 2.3.1.16). Catalysed by acetyl-CoA acyltransferase: I6G47_00065, I6G47_07055, I6G47_13260, I6G47_17580, I6G47_17840, I6G47_21190.
- Phosphatidylcholine => (9Z,12Z,15Z)-Octadecatrienoic acid. Phosphatidylcholine + H2O <=> 1-Acyl-sn-glycero-3-phosphocholine + (9Z,12Z,15Z)-Octadecatrienoic acid (R07859, EC 3.1.1.4). Catalysed by secretory phospholipase A2: I6G47_29525; phospholipase A1/A2: I6G47_24785.
- Phosphatidylcholine => (9Z,12Z,15Z)-Octadecatrienoic acid. Phosphatidylcholine + H2O <=> 2-Acyl-sn-glycero-3-phosphocholine + (9Z,12Z,15Z)-Octadecatrienoic acid (R07860, EC 3.1.1.32). Catalysed by phospholipase A1/A2: I6G47_24785; cGAMP-activated phospholipase: I6G47_03600.
